A KEGG organism pathway
Organism: Stakelama tenebrarum (Prokaryotes > Bacteria > Alphaproteobacteria > Stakelama)
The steps and any description are KEGG's general ones. This genome's genes are matched to them by orthology.

Reactions:
* L-Tyrosine <=> 3-(4-Hydroxyphenyl)pyruvate. L-Tyrosine + 2-Oxoglutarate <=> 3-(4-Hydroxyphenyl)pyruvate + L-Glutamate (R00734, EC 2.6.1.1, 2.6.1.9). Catalysed by aspartate aminotransferase: G5C33_01055; histidinol-phosphate aminotransferase: G5C33_00825, G5C33_13220.
* Prephenate => 3-(4-Hydroxyphenyl)pyruvate. Prephenate + NAD+ <=> 3-(4-Hydroxyphenyl)pyruvate + CO2 + NADH + H+ (R01728, EC 1.3.1.12). Catalysed by cyclohexadieny/prephenate dehydrogenase: G5C33_00820.

This pathway is Novobiocin biosynthesis - Stakelama tenebrarum.
KEGG pathway spzr00401
Class: Metabolism > Biosynthesis of other secondary metabolites
